Reactions with no subsystem in Collimonas fungivorans (strain Ter331) (part 5 of 8)
Subsystem of Path2Models BMID000000142025, a genome-scale metabolic model of Collimonas fungivorans (strain Ter331). It holds 966 reactions and 832 genes.

- UDP-N-acetylmuramoyl-L-alanyl-D-glutamyl-6-carboxy-L-lysyl-D-alanyl-D-alanine + trans,octacis-decaprenyl phosphate <-> N-acetylmuramoyl-pentapeptide-diphospho-decaprenol + UMP(2-) in the intracellular. MNXR62269_i (EC 2.7.8.-), encoded by MetaCyc_GJNH_3982_MONOMER.
- UMP(2-) + H2O <-> uridine + phosphate in the intracellular. RXN-14025, no gene assigned.
- H2O + uridine <-> uracil + aldehydo-D-ribose in the intracellular. MNXR6175_i (EC 3.2.2.3), no gene assigned.
- H2O + xanthosine <-> aldehydo-D-ribose + 9H-xanthine in the intracellular. MNXR24171_i (EC 3.2.2.1), encoded by MetaCyc_GJNH_215_MONOMER or MetaCyc_GJNH_2928_MONOMER or MetaCyc_GJNH_4368_MONOMER.
- H2O + purine ribonucleoside <-> aldehydo-D-ribose + purine nucleobase in the intracellular. MNXR37246_i (EC 3.2.2.1), encoded by MetaCyc_GJNH_215_MONOMER or MetaCyc_GJNH_2928_MONOMER or MetaCyc_GJNH_4368_MONOMER.
- H2O + guanosine <-> aldehydo-D-ribose + guanine in the intracellular. MNXR24172_i (EC 3.2.2.1), no gene assigned.
- H(+) + ADP + D-ribose 5-phosphate <-> aldehydo-D-ribose + ATP in the intracellular. MNXR62118_i (EC 2.7.1.15), encoded by MetaCyc_GJNH_2202_MONOMER or MetaCyc_GJNH_4139_MONOMER or MetaCyc_GJNH_4367_MONOMER.
- H2O + inosine <-> aldehydo-D-ribose + hypoxanthine in the intracellular. MNXR20463_i (EC 3.2.2.2), no gene assigned.
- H2O + cytidine <-> aldehydo-D-ribose + cytosine in the intracellular. MNXR5507_i (EC 3.2.2.-), no gene assigned.
- beta-D-ribose <-> aldehydo-D-ribose in the intracellular. MNXR24255_i, no gene assigned.
- 7-ammoniomethyl-7-deazaguanine + a guanine34 in tRNA <-> a 7-aminomethyl-7-deazaguanosine34 in tRNA + guanine in the intracellular. MNXR63854_i (EC 2.4.2.29), encoded by MetaCyc_GJNH_770_MONOMER.
- 2 H(+) + an epoxyqueuosine34 in tRNA + adenine + L-methionine zwitterion <-> a 7-aminomethyl-7-deazaguanosine34 in tRNA + S-adenosyl-L-methionine in the intracellular. MNXR24120_i (EC 2.4.99.17), encoded by MetaCyc_GJNH_768_MONOMER.
- S-adenosyl-L-homocysteine + cobalt-precorrin-5A <-> S-adenosyl-L-methionine + cobalt-precorrin-4 in the intracellular. MNXR37817_i (EC 2.1.1.133), encoded by MetaCyc_GJNH_4009_MONOMER.
- H(+) + S-adenosyl-L-methionine + cobalt-precorrin-3 <-> S-adenosyl-L-homocysteine + cobalt-precorrin-4 in the intracellular. MNXR37816_i (EC 2.1.1.131), encoded by MetaCyc_GJNH_4009_MONOMER.
- H(+) + S-adenosyl-L-homocysteine + cobalt-precorrin-3 <-> S-adenosyl-L-methionine + cobalt-precorrin-2 in the intracellular. MNXR37815_i (EC 2.1.1.151), encoded by MetaCyc_GJNH_3541_MONOMER.
- 4 H(+) + cobalt-precorrin-2 <-> precorrin-2(7-) + Co(2+) in the intracellular. MNXR63613_i (EC 4.99.1.3), encoded by MetaCyc_GJNH_3546_MONOMER.
- S-adenosyl-L-homocysteine + precorrin-2(7-) <-> S-adenosyl-L-methionine + precorrin-1(8-) in the intracellular. MNXR6043_i (EC 2.1.1.107), encoded by MetaCyc_GJNH_3541_MONOMER or MetaCyc_GJNH_4009_MONOMER.
- H(+) + S-adenosyl-L-homocysteine + precorrin-1(8-) <-> S-adenosyl-L-methionine + uroporphyrinogen III(8-) in the intracellular. S-adenosyl-L-methionine:uroporphyrinogen-III C-methyltransferase (EC 2.1.1.107), encoded by MetaCyc_GJNH_3541_MONOMER or MetaCyc_GJNH_4009_MONOMER.
- H(+) + a 2-O-methylcytidine32 in tRNA + S-adenosyl-L-homocysteine <-> S-adenosyl-L-methionine + a cytidine 32 in tRNA in the intracellular. MNXR62492_i (EC 2.1.1.200), encoded by MetaCyc_GJNH_2503_MONOMER.
- H(+) + a 2-O-methyluridine32 in tRNA + S-adenosyl-L-homocysteine <-> a uridine32 in tRNA + S-adenosyl-L-methionine in the intracellular. MNXR62493_i (EC 2.1.1.200), encoded by MetaCyc_GJNH_2503_MONOMER.
- H(+) + 2 S-adenosyl-L-homocysteine + precorrin-2(7-) <-> 2 S-adenosyl-L-methionine + uroporphyrinogen III(8-) in the intracellular. MNXR5286_i (EC 2.1.1.107), encoded by MetaCyc_GJNH_3541_MONOMER or MetaCyc_GJNH_4009_MONOMER.
- H(+) + S-adenosyl-L-homocysteine + N1-methylguanine37 in tRNA <-> guanine37 in tRNA + S-adenosyl-L-methionine in the intracellular. MNXR57540_i (EC 2.1.1.228), encoded by MetaCyc_GJNH_1176_MONOMER.
- precorrin-7: C44H52N4O14 + S-adenosyl-L-methionine <-> precorrin-8X(7-) + S-adenosyl-L-homocysteine + 2 H(+) in the intracellular. RXN-13826, no gene assigned.
- precorrin-6B + S-adenosyl-L-methionine <-> precorrin-7: C44H52N4O14 + S-adenosyl-L-homocysteine + CO(2) + 3 H(+) in the intracellular. RXN-13824, no gene assigned.
- H(+) + S-adenosyl-L-homocysteine + acetate + precorrin-6A <-> precorrin-5(8-) + S-adenosyl-L-methionine + H2O in the intracellular. MNXR32316_i (EC 2.1.1.152), no gene assigned.
- 2 H(+) + precorrin-4(8-) + S-adenosyl-L-homocysteine <-> S-adenosyl-L-methionine + precorrin-3B in the intracellular. MNXR36765_i (EC 2.1.1.131), no gene assigned.
- H2O + NAD(+) + precorrin-3B <-> H(+) + NADH(2-) + precorrin-3A(7-) + dioxygen in the intracellular. MNXR37261_i (EC 1.14.13.83), no gene assigned.
- 2 H(+) + NADH(2-) + urate <-> 9H-xanthine + H2O + NAD(+) in the intracellular. MNXR26379_i (EC 1.17.1.4), encoded by MetaCyc_GJNH_2124_MONOMER or MetaCyc_GJNH_2125_MONOMER or MetaCyc_GJNH_2126_MONOMER or MetaCyc_GJNH_2819_MONOMER or MetaCyc_GJNH_4185_MONOMER or MetaCyc_GJNH_4186_MONOMER or MetaCyc_GJNH_4187_MONOMER.
- H(+) + a reduced 2[4Fe-4s] ferredoxin + NAD(+) <-> NADH(2-) + an oxidized 2[4Fe-4s] ferredoxin in the intracellular. MNXR22092_i (EC 1.18.1.3), encoded by MetaCyc_GJNH_344_MONOMER or MetaCyc_GJNH_3120_MONOMER or MetaCyc_GJNH_4173_MONOMER.
- H(+) + 2 a reduced [2Fe-2S] ferredoxin + NAD(+) <-> NADH(2-) + 2 an oxidized [2Fe-2S] ferredoxin in the intracellular. MNXR20352_i (EC 1.18.1.3), encoded by MetaCyc_GJNH_344_MONOMER or MetaCyc_GJNH_3120_MONOMER or MetaCyc_GJNH_4173_MONOMER.
- H(+) + NADH(2-) + 2D-2,3,5/4,6-pentahydroxycyclohexanone <-> myo-inositol + NAD(+) in the intracellular. MNXR37199_i (EC 1.1.1.18), encoded by MetaCyc_GJNH_1946_MONOMER or MetaCyc_GJNH_1947_MONOMER or MetaCyc_GJNH_2630_MONOMER.
- H2O + 1D-myo-inositol (2) monophosphate <-> myo-inositol + phosphate in the intracellular. MNXR63326_i, no gene assigned.
- H2O + myo-inositol monophosphate <-> myo-inositol + phosphate in the intracellular. MNXR37344_i (EC 3.1.3.25), encoded by MetaCyc_GJNH_2504_MONOMER.
- H2O + 1D-myo-inositol 6-phosphate(2-) <-> myo-inositol + phosphate in the intracellular. MNXR58022_i (EC 3.1.3.25), no gene assigned.
- myo-inositol + phosphate <-> 1D-myo-inositol (5)-monophosphate + H2O in the intracellular. MNXR62244_i (EC 3.1.3.25), no gene assigned.
- H(+) + NADH(2-) + keto-D-fructose <-> D-glucitol + NAD(+) in the intracellular. MNXR21907_i (EC 1.1.1.14), encoded by MetaCyc_GJNH_3320_MONOMER.
- H(+) + NADH(2-) + L-sorbopyranose <-> L-iditol + NAD(+) in the intracellular. L-iditol:NAD+ 2-oxidoreductase (EC 1.1.1.14), encoded by MetaCyc_GJNH_3320_MONOMER.
- H2O + fatty aldehyde + NAD(+) <-> 2 H(+) + NADH(2-) + a straight chain 2,3,4-saturated fatty acid in the intracellular. MNXR64148_i (EC 1.2.1.-), encoded by MetaCyc_GJNH_324_MONOMER or MetaCyc_GJNH_1665_MONOMER or MetaCyc_GJNH_2205_MONOMER or MetaCyc_GJNH_2281_MONOMER.
- diphosphate(3-) + AMP + a straight chain 2,3,4-saturated fatty acyl CoA <-> CoA + ATP + a straight chain 2,3,4-saturated fatty acid in the intracellular. MNXR64149_i (EC 6.2.1.-), encoded by MetaCyc_GJNH_1904_MONOMER.
- H2O + octanal + NAD(+) <-> 2 H(+) + NADH(2-) + octanoate in the intracellular. MNXR20704_i (EC 1.2.1.3), encoded by MetaCyc_GJNH_640_MONOMER or MetaCyc_GJNH_324_MONOMER or MetaCyc_GJNH_1665_MONOMER or MetaCyc_GJNH_2205_MONOMER or MetaCyc_GJNH_2281_MONOMER.
- H(+) + NADH(2-) + FMNH2 + dioxygen <-> 5,6-dimethylbenzimidazole + D-erythrose 4-phosphate(2-) + unknown + NAD(+) in the intracellular. MNXR23444_i (EC 1.14.99.40), no gene assigned.
- phytenal: C20H38O + NAD(+) + H2O <-> phytenate: C20H37O2 + NADH(2-) + 2 H(+) in the intracellular. RXN66-479, encoded by MetaCyc_GJNH_324_MONOMER or MetaCyc_GJNH_1665_MONOMER or MetaCyc_GJNH_2205_MONOMER or MetaCyc_GJNH_2281_MONOMER.
- 2 H(+) + NADH(2-) + (2-trans-6-trans)-farnesoate <-> (2E,6E)-farnesal + H2O + NAD(+) in the intracellular. MNXR62414_i (EC 1.2.1.3), no gene assigned.
- H(+) + NADH(2-) + 3-oxodecanoyl-CoA <-> (S)-3-hydroxydecanoyl-CoA + NAD(+) in the intracellular. MNXR62610_i (EC 1.1.1.35), encoded by MetaCyc_GJNH_3092_MONOMER.
- H2O + NAD(+) + 3-dimethylsulfoniopropionaldehyde <-> 2 H(+) + NADH(2-) + S,S-dimethyl-beta-propiothetin in the intracellular. MNXR24001_i (EC 1.2.1.3), encoded by MetaCyc_GJNH_324_MONOMER or MetaCyc_GJNH_1665_MONOMER or MetaCyc_GJNH_2205_MONOMER or MetaCyc_GJNH_2281_MONOMER.
- H(+) + NADH(2-) + 3-oxohexanoyl-CoA <-> (S)-3-hydroxyhexanoyl-CoA + NAD(+) in the intracellular. MNXR62629_i (EC 1.1.1.35), encoded by MetaCyc_GJNH_3092_MONOMER.
- H(+) + NADH(2-) + 4-hydroxybenzoyl-acetyl-CoA <-> 3-(4-hydroxyphenyl)-3-hydroxy-propionyl-CoA + NAD(+) in the intracellular. MNXR21331_i (EC 1.1.1.35), encoded by MetaCyc_GJNH_3092_MONOMER.
- H2O + 4-coumaroyl-CoA <-> 3-(4-hydroxyphenyl)-3-hydroxy-propionyl-CoA in the intracellular. MNXR21330_i (EC 4.2.1.17), encoded by MetaCyc_GJNH_2013_MONOMER or MetaCyc_GJNH_535_MONOMER or MetaCyc_GJNH_537_MONOMER or MetaCyc_GJNH_551_MONOMER or MetaCyc_GJNH_552_MONOMER or MetaCyc_GJNH_709_MONOMER or MetaCyc_GJNH_2014_MONOMER or MetaCyc_GJNH_2761_MONOMER.
- H(+) + NADH(2-) + 3-[(3aS,4S,5R,7aS)-5-hydroxy-7a-methyl-1-oxo-octahydro-1H-inden-4-yl]-3-oxopropanoyl-CoA <-> NAD(+) + 3-[(3aS,4S,5R,7aS)-5-hydroxy-7a-methyl-1-oxo-octahydro-1H-inden-4-yl]-3-hydroxypropanoyl-CoA in the intracellular. MNXR22345_i (EC 1.1.1.35), encoded by MetaCyc_GJNH_3092_MONOMER.
- H2O + (2E)-3-[(3aS,4S,5R,7aS)-5-hydroxy-7a-methyl-1-oxo-octahydro-1H-inden-4-yl]prop-2-enoyl-CoA <-> 3-[(3aS,4S,5R,7aS)-5-hydroxy-7a-methyl-1-oxo-octahydro-1H-inden-4-yl]-3-hydroxypropanoyl-CoA in the intracellular. MNXR22344_i (EC 4.2.1.-), no gene assigned.
- H2O + D-glyceraldehyde 3-phosphate + NAD(+) <-> 2 H(+) + NADH(2-) + 3-phospho-D-glycerate in the intracellular. MNXR22555_i (EC 1.2.1.3), encoded by MetaCyc_GJNH_324_MONOMER or MetaCyc_GJNH_1665_MONOMER or MetaCyc_GJNH_2205_MONOMER or MetaCyc_GJNH_2281_MONOMER.
- H(+) + NADH(2-) + acetoacetyl-CoA <-> (S)-3-hydroxybutanoyl-CoA(4-) + NAD(+) in the intracellular. MNXR62429_i (EC 1.1.1.35), encoded by MetaCyc_GJNH_3092_MONOMER.
- H(+) + NADH(2-) + 3,22-dioxochol-4-en-24-oyl-CoA <-> NAD(+) + 22-hydroxy-3-oxochol-4-en-24-oyl-CoA in the intracellular. MNXR22324_i (EC 1.1.1.35), encoded by MetaCyc_GJNH_3092_MONOMER.
- H(+) + NADH(2-) + 3,24-dioxocholest-4-en-26-oyl-CoA <-> NAD(+) + 24-hydroxy-3-oxocholest-4-en-26-oyl-CoA in the intracellular. MNXR22320_i (EC 1.1.1.35), encoded by MetaCyc_GJNH_3092_MONOMER.
- NADH(2-) + H2O <-> (6S)-6beta-hydroxy-1,4,5,6-tetrahydronicotinamide adenine dinucleotide in the intracellular. MNXR22348_i, no gene assigned.
- NADH(2-) + H2O <-> (6R)-6beta-hydroxy-1,4,5,6-tetrahydronicotinamide adenine dinucleotide in the intracellular. MNXR22349_i, no gene assigned.
- 2 H(+) + AMP + NMNH <-> NADH(2-) + H2O in the intracellular. MNXR9877_i (EC 3.6.1.18, 3.6.1.22, 3.6.1.9), encoded by MetaCyc_GJNH_639_MONOMER or MetaCyc_GJNH_2221_MONOMER.
- phytenate: C20H37O2 + ATP + CoA <-> phytenoyl-CoA: C41H68N7O17P3S + AMP + diphosphate(3-) in the intracellular. RXN66-480, encoded by MetaCyc_GJNH_1904_MONOMER or MetaCyc_GJNH_900_MONOMER or MetaCyc_GJNH_1090_MONOMER or MetaCyc_GJNH_1216_MONOMER or MetaCyc_GJNH_2579_MONOMER or MetaCyc_GJNH_4029_MONOMER or MetaCyc_GJNH_4030_MONOMER or MetaCyc_GJNH_4302_MONOMER.
- diphosphate(3-) + AMP + a (R)-2-hydroxy straight chain 2,3,4-saturated fatty acyl CoA <-> CoA + ATP + a (R)-2-hydroxy straight chain 2,3,4-saturated fatty acid in the intracellular. MNXR64146_i (EC 6.2.1.-), no gene assigned.
- a 2-methyl branched 2,3,4-saturated fatty acid: + CoA + ATP <-> a 2-methyl branched 2,3,4-saturated fatty acyl-CoA: + diphosphate(3-) + AMP in the intracellular. RXN66-483, encoded by MetaCyc_GJNH_1904_MONOMER or MetaCyc_GJNH_900_MONOMER or MetaCyc_GJNH_1090_MONOMER or MetaCyc_GJNH_1216_MONOMER or MetaCyc_GJNH_2579_MONOMER or MetaCyc_GJNH_4029_MONOMER or MetaCyc_GJNH_4030_MONOMER or MetaCyc_GJNH_4302_MONOMER.
- diphosphate(3-) + AMP + linoleoyl-CoA(4-) <-> CoA + linoleate + ATP in the intracellular. MNXR2015_i (EC 6.2.1.3), encoded by MetaCyc_GJNH_1904_MONOMER or MetaCyc_GJNH_900_MONOMER or MetaCyc_GJNH_1090_MONOMER or MetaCyc_GJNH_1216_MONOMER or MetaCyc_GJNH_2579_MONOMER or MetaCyc_GJNH_4029_MONOMER or MetaCyc_GJNH_4030_MONOMER or MetaCyc_GJNH_4302_MONOMER.
- diphosphate(3-) + AMP + acyl-CoA <-> CoA + ATP + oleate in the intracellular. MNXR22988_i (EC 6.2.1.3), encoded by MetaCyc_GJNH_1904_MONOMER or MetaCyc_GJNH_900_MONOMER or MetaCyc_GJNH_1090_MONOMER or MetaCyc_GJNH_1216_MONOMER or MetaCyc_GJNH_2579_MONOMER or MetaCyc_GJNH_4029_MONOMER or MetaCyc_GJNH_4030_MONOMER or MetaCyc_GJNH_4302_MONOMER.
- H2O + an all-trans-retinyl ester <-> oleate + all-trans-retinol in the intracellular. MNXR22237_i (EC 3.1.1.1), encoded by MetaCyc_GJNH_2362_MONOMER or MetaCyc_GJNH_2932_MONOMER or MetaCyc_GJNH_2979_MONOMER.
- diphosphate(3-) + AMP + oleoyl-CoA(4-) <-> CoA + ATP + oleate in the intracellular. MNXR2010_i (EC 6.2.1.3), encoded by MetaCyc_GJNH_1904_MONOMER or MetaCyc_GJNH_900_MONOMER or MetaCyc_GJNH_1090_MONOMER or MetaCyc_GJNH_1216_MONOMER or MetaCyc_GJNH_2579_MONOMER or MetaCyc_GJNH_4029_MONOMER or MetaCyc_GJNH_4030_MONOMER or MetaCyc_GJNH_4302_MONOMER.
- H2O + a dietary all-trans-retinyl ester <-> oleate + all-trans-retinol in the intracellular. MNXR62631_i (EC 3.1.1.3), encoded by MetaCyc_GJNH_1622_MONOMER or MetaCyc_GJNH_1977_MONOMER or MetaCyc_GJNH_3488_MONOMER.
- diphosphate(3-) + AMP + 3-[(3aS,4S,7aS)-7a-methyl-1,5-dioxo-octahydro-1H-inden-4-yl]propanoyl-CoA <-> CoA + ATP + 9,17-dioxo-1,2,3,4,10,19-hexanorandrostan-5-oate in the intracellular. MNXR22341_i (EC 6.2.1.3), encoded by MetaCyc_GJNH_1904_MONOMER or MetaCyc_GJNH_900_MONOMER or MetaCyc_GJNH_1090_MONOMER or MetaCyc_GJNH_1216_MONOMER or MetaCyc_GJNH_2579_MONOMER or MetaCyc_GJNH_4029_MONOMER or MetaCyc_GJNH_4030_MONOMER or MetaCyc_GJNH_4302_MONOMER.
- diphosphate(3-) + AMP + α-linolenoyl-CoA <-> CoA + ATP + alpha-linolenate in the intracellular. MNXR55347_i (EC 6.2.1.3), encoded by MetaCyc_GJNH_1904_MONOMER or MetaCyc_GJNH_900_MONOMER or MetaCyc_GJNH_1090_MONOMER or MetaCyc_GJNH_1216_MONOMER or MetaCyc_GJNH_2579_MONOMER or MetaCyc_GJNH_4029_MONOMER or MetaCyc_GJNH_4030_MONOMER or MetaCyc_GJNH_4302_MONOMER.
- H(+) + MoO2-molybdopterin cofactor + GTP <-> diphosphate(3-) + Mo(VI)-molybdopterin guanine dinucleotide in the intracellular. MNXR63860_i (EC 2.7.7.77), encoded by MetaCyc_GJNH_2917_MONOMER or MetaCyc_GJNH_3939_MONOMER.
- 2 H(+) + 3-oxocholest-4-en-26-oate + CoA + ATP <-> diphosphate(3-) + AMP + 3-oxocholest-4-en-26-oyl-CoA in the intracellular. MNXR62670_i (EC 6.2.1.3), encoded by MetaCyc_GJNH_1904_MONOMER or MetaCyc_GJNH_900_MONOMER or MetaCyc_GJNH_1090_MONOMER or MetaCyc_GJNH_1216_MONOMER or MetaCyc_GJNH_2579_MONOMER or MetaCyc_GJNH_4029_MONOMER or MetaCyc_GJNH_4030_MONOMER or MetaCyc_GJNH_4302_MONOMER.
- diphosphate(3-) + AMP + eicosapentaenoyl-CoA <-> CoA + all-cis-5,8,11,14,17-icosapentaenoate + ATP in the intracellular. MNXR62726_i (EC 6.2.1.3), encoded by MetaCyc_GJNH_1904_MONOMER or MetaCyc_GJNH_900_MONOMER or MetaCyc_GJNH_1090_MONOMER or MetaCyc_GJNH_1216_MONOMER or MetaCyc_GJNH_2579_MONOMER or MetaCyc_GJNH_4029_MONOMER or MetaCyc_GJNH_4030_MONOMER or MetaCyc_GJNH_4302_MONOMER.
- Dimethylallyl diphosphate + polynucleotide <-> diphosphate(3-) + a tRNA containing N6-dimethylallyladenosine in the intracellular. MNXR63935_i (EC 2.5.1.75), encoded by MetaCyc_GJNH_3601_MONOMER.
- caprate + CoA + ATP <-> diphosphate(3-) + AMP + decanoyl-CoA in the intracellular. MNXR1994_i (EC 6.2.1.3), encoded by MetaCyc_GJNH_1904_MONOMER.
- diphosphate(3-) + AMP + octanoyl-CoA(4-) <-> CoA + ATP + octanoate in the intracellular. MNXR2041_i (EC 6.2.1.2, 6.2.1.3), encoded by MetaCyc_GJNH_1904_MONOMER.
- pristanate + CoA + ATP <-> pristanoyl-CoA + diphosphate(3-) + AMP in the intracellular. RXN66-484, encoded by MetaCyc_GJNH_1904_MONOMER.
- diphosphate(3-) + (Z)-15-tetracosenoyl-CoA + AMP <-> CoA + ATP + nervonate in the intracellular. MNXR55353_i (EC 6.2.1.3), encoded by MetaCyc_GJNH_1904_MONOMER or MetaCyc_GJNH_900_MONOMER or MetaCyc_GJNH_1090_MONOMER or MetaCyc_GJNH_1216_MONOMER or MetaCyc_GJNH_2579_MONOMER or MetaCyc_GJNH_4029_MONOMER or MetaCyc_GJNH_4030_MONOMER or MetaCyc_GJNH_4302_MONOMER.
- 2 diphosphate(3-) + c-di-GMP(2-) <-> 2 GTP in the intracellular. GTP:GTP guanylyltransferase (EC 2.7.7.65), encoded by MetaCyc_GJNH_1822_MONOMER or MetaCyc_GJNH_3441_MONOMER.
- H(+) + 2 phosphate <-> diphosphate(3-) + H2O in the intracellular. diphosphate phosphohydrolase (EC 3.6.1.1), encoded by MetaCyc_GJNH_1231_MONOMER or MetaCyc_GJNH_2778_MONOMER.
- a biotinylated [BCCP monomer] + diphosphate(3-) + AMP <-> a [biotin-carboxyl-carrier protein monomer] + ATP + biotin in the intracellular. MNXR20176_i (EC 6.3.4.15), encoded by MetaCyc_GJNH_4246_MONOMER.
- 2 H(+) + 2-Methyl-4-amino-5-hydroxymethylpyrimidine diphosphate + 2-(2-carboxy-4-methylthiazol-5-yl)ethyl phosphate <-> diphosphate(3-) + CO(2) + thiamine(1+) monophosphate(2-) in the intracellular. MNXR62640_i (EC 2.5.1.3), encoded by MetaCyc_GJNH_724_MONOMER.
- CO(2) + an acetoacetyl-[acp] + holo-[acyl-carrier protein] <-> acetyl-[acyl-carrier protein] + a malonyl-[acp] in the intracellular. MNXR47463_i (EC 2.3.1.41), encoded by MetaCyc_GJNH_1899_MONOMER.
- H(+) + holo-[acyl-carrier protein] + malonyl-CoA <-> CoA + a malonyl-[acp] in the intracellular. MNXR62017_i (EC 2.3.1.39), encoded by MetaCyc_GJNH_1725_MONOMER or MetaCyc_GJNH_2903_MONOMER.
- a 3-oxo-petroslinoyl-[acp] + CO(2) + holo-[acyl-carrier protein] <-> a Δ4-hexadecenoyl-[acp] + a malonyl-[acp] in the intracellular. MNXR37790_i, no gene assigned.
- CoA + CO(2) + an acetoacetyl-[acp] <-> acetyl-CoA(4-) + a malonyl-[acp] in the intracellular. MNXR19386_i (EC 2.3.1.180), encoded by MetaCyc_GJNH_1899_MONOMER.
- a cis-Δ3-decenoyl-[acp] + a malonyl-[acp] <-> a 3-oxo-cis-Δ5-dodecenoyl-[acp] + CO(2) + holo-[acyl-carrier protein] in the intracellular. MNXR37931_i, encoded by MetaCyc_GJNH_1899_MONOMER.
- intracellular S0 + holo-[acyl-carrier protein] <-> a perthiol + intracellular S0 in the intracellular. MNXR37479_i, no gene assigned.
- a DsrEFH complex + a perthiol <-> [DsrEFH complex] persulfide + holo-[acyl-carrier protein] in the intracellular. MNXR37480_i, no gene assigned.
- a DsrEFH complex + [DsrC] persulfide <-> [DsrEFH complex] persulfide + a DsrC sulfur carrier protein in the intracellular. MNXR21810_i, no gene assigned.
- a DsrC protein with an intramolecular disulfide bond <-> a DsrC sulfur carrier protein in the intracellular. MNXR21792_i, no gene assigned.
- H(+) + UDP-2,3-bis(3-hydroxytetradecanoyl)-D-glucosamine(2-) + holo-[acyl-carrier protein] <-> UDP-3-O-[(3R)-3-hydroxytetradecanoyl]-D-glucosamine(1-) + an (3R)-3-hydroxymyristoyl-[acp] in the intracellular. MNXR38093_i (EC 2.3.1.191), encoded by MetaCyc_GJNH_1348_MONOMER.
- H2O + a trans tetradec-2-enoyl-[acp] <-> an (3R)-3-hydroxymyristoyl-[acp] in the intracellular. MNXR23879_i (EC 4.2.1.59), encoded by MetaCyc_GJNH_1349_MONOMER.
- H(+) + pyruvate + a [pyruvate dehydrogenase E2 protein] N6-lipoyl-L-lysine <-> CO(2) + a [pyruvate dehydrogenase E2 protein] N6-S-acetyldihydrolipoyl-L-lysine in the intracellular. MNXR24112_i (EC 1.2.4.1), encoded by MetaCyc_GJNH_3588_MONOMER.
- Thiamine diphosphate + a [pyruvate dehydrogenase E2 protein] N6-S-acetyldihydrolipoyl-L-lysine <-> a [pyruvate dehydrogenase E2 protein] N6-lipoyl-L-lysine + 2-Hydroxyethyl-ThPP in the intracellular. MNXR62612_i, encoded by MetaCyc_GJNH_3588_MONOMER.
- pyruvate + 2-Hydroxyethyl-ThPP <-> H(+) + 2-acetyllactate + Thiamine diphosphate in the intracellular. 2-Acetolactate pyruvate-lyase (carboxylating) (EC 2.2.1.6), encoded by CFU_1261 or CFU_1262 or CFU_2002 or CFU_2016.
- H(+) + AMP + Thiamine diphosphate <-> ATP + thiamine(1+) in the intracellular. MNXR57101_i (EC 2.7.6.2), no gene assigned.
- H2O + thiamine(1+) monophosphate(2-) <-> thiamine(1+) + phosphate in the intracellular. MNXR5047_i (EC 3.1.3.2), encoded by MetaCyc_GJNH_144_MONOMER or MetaCyc_GJNH_242_MONOMER or MetaCyc_GJNH_1919_MONOMER or MetaCyc_GJNH_2284_MONOMER.
- H(+) + 3-methyl-2-oxobutanoate <-> CO(2) + isobutyraldehyde in the intracellular. MNXR22886_i (EC 4.1.1.72), encoded by MetaCyc_GJNH_2029_MONOMER.
- H(+) + 1-carboxylatovinyl carboxylatophosphonate(3-) <-> CO(2) + 3-[hydroxy(oxido)phosphoranyl]pyruvate(2-) in the intracellular. 1-Carboxyvinyl carboxyphosphonate phosphorylmutase (decarboxylating) (EC 2.7.8.23), encoded by MetaCyc_GJNH_3413_MONOMER.
- 2 H(+) + L-2-amino-3-oxobutanoate <-> ammonioacetone + CO(2) in the intracellular. R03758 (EC 1.1.1.103), no gene assigned.
- CO(2) + reduced ferredoxin + indol-3-ylacetyl-CoA(4-) <-> CoA + oxidized ferredoxin + 3-(indol-3-yl)pyruvate in the intracellular. 3-(indol-3-yl)pyruvate:ferredoxin oxidoreductase (decarboxylating,CoA-indole-acetylating) (EC 1.2.7.8), encoded by MetaCyc_GJNH_4059_MONOMER.
- 2 H(+) + 2 reduced ferredoxin + dioxygen + choline <-> 2 oxidized ferredoxin + H2O + betaine aldehyde hydrate in the intracellular. choline,reduced-ferredoxin:oxygen oxidoreductase (EC 1.14.15.7), encoded by MetaCyc_GJNH_737_MONOMER.
- H2O + betaine aldehyde <-> betaine aldehyde hydrate in the intracellular. MNXR63292_i, no gene assigned.
- 2 H(+) + reduced ferredoxin <-> oxidized ferredoxin + H2 in the intracellular. hydrogen:ferredoxin oxidoreductase (EC 1.12.7.2, 1.12.99.-), encoded by MetaCyc_GJNH_587_MONOMER.
- 2 H(+) + a reduced hydrogenase 3 <-> an oxidized hydrogenase 3 + H2 in the intracellular. MNXR62576_i, no gene assigned.
- H(+) + a reduced hydrogenase 3 + CO(2) <-> an oxidized hydrogenase 3 + formate in the intracellular. MNXR22038_i, encoded by MetaCyc_GJNH_892_MONOMER.
- H2O + formyl-isoglutamine <-> formate + L-isoglutamine in the intracellular. MNXR22864_i, no gene assigned.
- H2O + formyl-L-methionyl peptide <-> H(+) + formate + methionyl peptide in the intracellular. Formyl-L-methionyl peptide amidohydrolase (EC 3.5.1.88), encoded by MetaCyc_GJNH_1304_MONOMER or MetaCyc_GJNH_4149_MONOMER.
- H2O + N-formylkynurenine <-> 3 H(+) + L-kynurenine zwitterion + formate in the intracellular. MNXR37029_i (EC 3.5.1.9), encoded by MetaCyc_GJNH_3344_MONOMER.
- H2O + GTP <-> H(+) + formate + 7,8-dihydroneopterin 3'-triphosphate(4-) in the intracellular. GTP 7,8-8,9-dihydrolase (EC 3.5.4.16), encoded by MetaCyc_GJNH_741_MONOMER or MetaCyc_GJNH_3230_MONOMER.
- H2O + 4-deoxy-4-formamido-α-L-arabinopyranosyl ditrans,octacis-undecaprenyl phosphate <-> 4-amino-4-deoxy-alpha-L-arabinopyranosyl ditrans,octacis-undecaprenyl phosphate + formate in the intracellular. MNXR37985_i, no gene assigned.
- 2 4-amino-4-deoxy-alpha-L-arabinopyranosyl ditrans,octacis-undecaprenyl phosphate + Kdo2-lipid A(6-) <-> (beta-L-Ara4N)2-(KDO)2-lipid A(2-) + 2 ditrans,octacis-undecaprenyl phosphate in the intracellular. MNXR63857_i (EC 2.4.2.43), encoded by MetaCyc_GJNH_2475_MONOMER.
- UDP-N-acetylmuramoyl-L-alanyl-gamma-D-glutamyl-L-lysyl-D-alanyl-D-alanine(3-) + ditrans,octacis-undecaprenyl phosphate <-> undecaprenyldiphosphonato-N-acetylmuramoyl-L-alanyl-D-gamma-glutamyl-L-lysyl-D-alanyl-D-alanine + UMP(2-) in the intracellular. MNXR36198_i (EC 2.7.8.13), encoded by MetaCyc_GJNH_3982_MONOMER.
- UDP + 4-deoxy-4-formamido-α-L-arabinopyranosyl ditrans,octacis-undecaprenyl phosphate <-> UDP-4-deoxy-4-formamido-beta-L-arabinose + ditrans,octacis-undecaprenyl phosphate in the intracellular. MNXR63867_i (EC 2.7.8.30), encoded by MetaCyc_GJNH_2478_MONOMER.
- H(+) + N(2)-formyl-N(1)-(5-phospho-D-ribosyl)glycinamide(2-) + ADP + phosphate <-> ATP + formate + N(1)-(5-phospho-D-ribosyl)glycinamide(1-) in the intracellular. glycinamide ribonucleotide transformylase (EC 2.1.2.-), encoded by MetaCyc_GJNH_1394_MONOMER.
- 2 H(+) + H2O + dioxygen + 4-Imidazolone-5-propanoate <-> NH4(+) + formate + 4-oxoglutaramate in the intracellular. MNXR63351_i, no gene assigned.
- 2 H(+) + carbamoyl phosphate(2-) + 2 ADP + phosphate <-> NH4(+) + 2 ATP + bicarbonate in the intracellular. R07641 (EC 6.3.4.16, 6.3.5.5), encoded by MetaCyc_GJNH_2519_MONOMER or MetaCyc_GJNH_2520_MONOMER.
- H(+) + a carboxylated-biotinylated [BCCP dimer] + ADP + phosphate <-> ATP + bicarbonate + a biotinylated [BCCP dimer] in the intracellular. MNXR20175_i (EC 6.3.4.14), no gene assigned.
- oxaloacetate + phosphate <-> bicarbonate + phosphoenolpyruvate in the intracellular. MNXR6776_i (EC 4.1.1.31), encoded by MetaCyc_GJNH_1416_MONOMER.
- H(+) + ADP + phosphate + 3-methylglutaconyl-CoA <-> ATP + bicarbonate + 3-methylcrotonyl-CoA in the intracellular. MNXR62030_i (EC 6.4.1.4), encoded by MetaCyc_GJNH_4291_MONOMER or MetaCyc_GJNH_4301_MONOMER.
- H(+) + ADP + phosphate + (S)-methylmalonyl-CoA <-> ATP + bicarbonate + propanoyl-CoA in the intracellular. MNXR62080_i (EC 6.4.1.3), encoded by MetaCyc_GJNH_1720_MONOMER.
- H(+) + ADP + phosphate + malonyl-CoA <-> acetyl-CoA(4-) + ATP + bicarbonate in the intracellular. MNXR61852_i (EC 6.4.1.2), encoded by MetaCyc_GJNH_784_MONOMER or MetaCyc_GJNH_783_MONOMER or MetaCyc_GJNH_1888_MONOMER or MetaCyc_GJNH_2349_MONOMER.
- H(+) + 2 CO(2) + NH4(+) <-> 3 H(+) + isocyanic acid + bicarbonate in the intracellular. Cyanate aminohydrolase (EC 4.2.1.104), encoded by MetaCyc_GJNH_271_MONOMER.
- CoA + 3-oxodecanoyl-CoA <-> acetyl-CoA(4-) + octanoyl-CoA(4-) in the intracellular. MNXR63113_i (EC 2.3.1.16), encoded by MetaCyc_GJNH_159_MONOMER.
- CoA + 4-hydroxybenzoyl-acetyl-CoA <-> acetyl-CoA(4-) + 4-hydroxybenzoyl-CoA(4-) in the intracellular. MNXR21332_i (EC 2.3.1.16), encoded by MetaCyc_GJNH_159_MONOMER or MetaCyc_GJNH_536_MONOMER or MetaCyc_GJNH_1219_MONOMER or MetaCyc_GJNH_3486_MONOMER.
- H(+) + CoA + dTDP-4-acetamido-4,6-dideoxy-D-galactose <-> dTDP-4-amino-4,6-dideoxy-D-galactose + acetyl-CoA(4-) in the intracellular. TDPFUCACTRANS-RXN.c (EC 2.3.1.-, 2.3.1.210), no gene assigned.
- CoA + a ribosomal protein-N-acetyl-L-alanine <-> acetyl-CoA(4-) + a ribosomal protein-L-alanine in the intracellular. MNXR19372_i (EC 2.3.1.128), encoded by MetaCyc_GJNH_1496_MONOMER or MetaCyc_GJNH_3297_MONOMER.
- a biotinylated [BCCP dimer] + malonyl-CoA <-> a carboxylated-biotinylated [BCCP dimer] + acetyl-CoA(4-) in the intracellular. MNXR63875_i (EC 6.4.1.2), encoded by MetaCyc_GJNH_783_MONOMER or MetaCyc_GJNH_1888_MONOMER or MetaCyc_GJNH_2349_MONOMER.
- pyruvate + 3'-phospho-L-histidine <-> a [protein]-L-histidine + phosphoenolpyruvate in the intracellular. MNXR61613_i (EC 2.7.3.9), encoded by MetaCyc_GJNH_4195_MONOMER.
- H(+) + a protein N-phospho-L-histidine + ADP <-> ATP + a [protein]-L-histidine in the intracellular. MNXR19579_i (EC 2.7.13.3), encoded by MetaCyc_GJNH_2031_MONOMER or MetaCyc_GJNH_2489_MONOMER or MetaCyc_GJNH_481_MONOMER or MetaCyc_GJNH_1163_MONOMER or MetaCyc_GJNH_1195_MONOMER or MetaCyc_GJNH_1838_MONOMER or MetaCyc_GJNH_2620_MONOMER or MetaCyc_GJNH_2664_MONOMER or MetaCyc_GJNH_2858_MONOMER or MetaCyc_GJNH_3192_MONOMER or MetaCyc_GJNH_3793_MONOMER or MetaCyc_GJNH_4353_MONOMER.